EMBL GEMs Bacillus filamentosus SGD 14: Butanoate metabolism
Organism: Bacillus filamentosus SGD 14
4 reactions and 5 genes.
The model file names no subsystems; reactions are grouped by the subsystem or pathway that their identifiers have in BiGG, VMH, KEGG or MetaCyc, so a group may be only a fragment of its pathway.

reaction | equation | compartment | EC | gene rule | PMID
R R  butanediol dehydrogenase | NAD+ + R R 2 3 Butanediol ⇌ H+ + NADH + R Acetoin | cytosol | 1.1.1.4 | B1B01_RS13120 [WP_019393570_1] | -
Butyrate kinase | ATP + Butyrate (n-C4:0) → ADP + Butanoyl phosphate | cytosol | 2.7.2.7 | WP_040056767.1 | -
Phosphate butyryltransferase | Butanoyl-CoA + Phosphate ⇌ CoA + Butanoyl phosphate | cytosol | 2.3.1.19 | yqiS [WP_019391559_1] or pta [WP_019394746_1] | -
HCO3 equilibration reaction | CO2 + H2O ⇌ H+ + Bicarbonate | cytosol | 4.2.1.1 | B1B01_RS00155 [WP_019391083_1] (can also be spontaneous) | -

Genes: B1B01_RS13120, WP_040056767.1, B1B01_RS00155, yqiS, pta